Valine, leucine and isoleucine degradation in Endozoicomonas elysicola DSM 22380
Subsystem of EMBL GEMs Endozoicomonas elysicola DSM 22380, a genome-scale metabolic model of Endozoicomonas elysicola DSM 22380. It holds 5 reactions and 3 genes.
The model file names no subsystems; reactions are grouped by the subsystem or pathway that their identifiers have in BiGG, VMH, KEGG or MetaCyc, so a group may be only a fragment of its pathway.

- H2O + 2-Methylprop-2-enoyl-CoA => (S)-3-Hydroxyisobutyryl-CoA in the cytosol. 3-hydroxyacyl-CoA dehydratase (3-hydroxyisobutyryl-CoA) (mitochondria) (EC 4.2.1.17), no gene assigned.
- H2O + Trans-2-Methylbut-2-enoyl-CoA <=> (S)-3-Hydroxy-2-methylbutyryl-CoA in the cytosol. 2 Methylprop 2 enoyl CoA  2 Methylbut 2 enoyl CoA (EC 4.2.1.17), encoded by WP_020583348.1.
- NAD+ + (S)-3-Hydroxy-2-methylbutyryl-CoA <=> H+ + NADH + 2-Methyl-3-acetoacetyl-CoA in the cytosol. 3 hydroxyacyl CoA dehydrogenase  2 Methylacetoacetyl CoA (EC 1.1.1.35), no gene assigned.
- CoA + 2-Methyl-3-acetoacetyl-CoA => Acetyl-CoA + Propanoyl-CoA in the cytosol. 2-Methylacetyl-CoA thiolase (EC 2.3.1.9), encoded by WP_020581967.1 or WP_020584942.1.
- (S)-3-Methyl-2-oxopentanoate + CoA + NAD+ => CO2 + NADH + 2-Methylbutanoyl-CoA in the cytosol. 2-oxoisovalerate dehydrogenase (acylating; 3-methyl-2-oxopentanoate) (EC 1.2.1.25), no gene assigned.